Organism: Homo sapiens

Components:
TNFAIP3 (Tumor necrosis factor alpha-induced protein 3, UniProt P21580)
OTUD5 (OTU domain-containing protein 5, UniProt Q96G74)

hu.MAP: huMAP3_07897.1
Evidence: machine learning method evidence used in automatic assertion (ECO:0008004)

Complex: Predicted complex OTUD5-TNFAIP3
Complex Portal accession: CPX-12646